Peptidoglycan biosynthesis in Allopusillimonas soli

Class: Cell wall biogenesis. Proteins placed by automatic annotation (unreviewed entries).

Member: D-alanine--D-alanine ligase (EC 6.3.2.4). Genes: ddl (H0A68_17915, A0A853FGE8)
  2 D-alanine + ATP = D-alanyl-D-alanine + ADP + phosphate + H(+) [RHEA:11224]
Member: UDP-N-acetylmuramate dehydrogenase (EC 1.3.1.98). Genes: murB (H0A68_15000, A0A853FID7)
  UDP-N-acetyl-alpha-D-muramate + NADP(+) = UDP-N-acetyl-3-O-(1-carboxyvinyl)-alpha-D-glucosamine + NADPH + H(+) [RHEA:12248]
Member: UDP-N-acetylmuramoyl-L-alanine--D-glutamate ligase (EC 6.3.2.9). Genes: murD (H0A68_17895, A0A853FD36)
  UDP-N-acetyl-alpha-D-muramoyl-L-alanine + D-glutamate + ATP = UDP-N-acetyl-alpha-D-muramoyl-L-alanyl-D-glutamate + ADP + phosphate + H(+) [RHEA:16429]
Member: UDP-N-acetylglucosamine 1-carboxyvinyltransferase (EC 2.5.1.7). Genes: murA (H0A68_13995, A0A853FB64)
  phosphoenolpyruvate + UDP-N-acetyl-alpha-D-glucosamine = UDP-N-acetyl-3-O-(1-carboxyvinyl)-alpha-D-glucosamine + phosphate [RHEA:18681]
Member: UDP-N-acetylmuramate--L-alanine ligase (EC 6.3.2.8). Genes: murC (H0A68_17910, A0A853FFU5)
  UDP-N-acetyl-alpha-D-muramate + L-alanine + ATP = UDP-N-acetyl-alpha-D-muramoyl-L-alanine + ADP + phosphate + H(+) [RHEA:23372]
Member: UDP-N-acetylmuramoyl-L-alanyl-D-glutamate--2,6-diaminopimelate ligase (EC 6.3.2.13); UDP-N-acetylmuramoyl-tripeptide--D-alanyl-D-alanine ligase (EC 6.3.2.10). Genes: murF (H0A68_17885, A0A853FGH6)
  UDP-N-acetyl-alpha-D-muramoyl-L-alanyl-D-glutamate + meso-2,6-diaminopimelate + ATP = UDP-N-acetyl-alpha-D-muramoyl-L-alanyl-gamma-D-glutamyl-meso-2,6-diaminopimelate + ADP + phosphate + H(+) [RHEA:23676]
  D-alanyl-D-alanine + UDP-N-acetyl-alpha-D-muramoyl-L-alanyl-gamma-D-glutamyl-meso-2,6-diaminopimelate + ATP = UDP-N-acetyl-alpha-D-muramoyl-L-alanyl-gamma-D-glutamyl-meso-2,6-diaminopimeloyl-D-alanyl-D-alanine + ADP + phosphate + H(+) [RHEA:28374]
Member: peptidoglycan glycosyltransferase (EC 2.4.99.28). Genes: rodA (H0A68_04935, A0A853F8C8), pbpC (H0A68_08670, A0A853F8H2), mtgA (H0A68_04745, A0A853FCA1), ftsW (H0A68_17900, A0A853FD61), H0A68_10270 (A0A853FGZ2)
  [GlcNAc-(1->4)-Mur2Ac(oyl-L-Ala-gamma-D-Glu-L-Lys-D-Ala-D-Ala)](n)-di-trans,octa-cis-undecaprenyl diphosphate + beta-D-GlcNAc-(1->4)-Mur2Ac(oyl-L-Ala-gamma-D-Glu-L-Lys-D-Ala-D-Ala)-di-trans,octa-cis-undecaprenyl diphosphate = [GlcNAc-(1->4)-Mur2Ac(oyl-L-Ala-gamma-D-Glu-L-Lys-D-Ala-D-Ala)](n+1)-di-trans,octa-cis-undecaprenyl diphosphate + di-trans,octa-cis-undecaprenyl diphosphate + H(+) [RHEA:23708]
Member: phospho-N-acetylmuramoyl-pentapeptide-transferase (EC 2.7.8.13). Genes: mraY (H0A68_17890, A0A853FFB1)
  UDP-N-acetyl-alpha-D-muramoyl-L-alanyl-gamma-D-glutamyl-meso-2,6-diaminopimeloyl-D-alanyl-D-alanine + di-trans,octa-cis-undecaprenyl phosphate = di-trans,octa-cis-undecaprenyl diphospho-N-acetyl-alpha-D-muramoyl-L-alanyl-D-glutamyl-meso-2,6-diaminopimeloyl-D-alanyl-D-alanine + UMP [RHEA:28386]
Member: undecaprenyldiphospho-muramoylpentapeptide beta-N-acetylglucosaminyltransferase (EC 2.4.1.227). Genes: murG (H0A68_17905, A0A853FLH8)
  di-trans,octa-cis-undecaprenyl diphospho-N-acetyl-alpha-D-muramoyl-L-alanyl-D-glutamyl-meso-2,6-diaminopimeloyl-D-alanyl-D-alanine + UDP-N-acetyl-alpha-D-glucosamine = di-trans,octa-cis-undecaprenyl diphospho-[N-acetyl-alpha-D-glucosaminyl-(1->4)]-N-acetyl-alpha-D-muramoyl-L-alanyl-D-glutamyl-meso-2,6-diaminopimeloyl-D-alanyl-D-alanine + UDP + H(+) [RHEA:31227]
Other members. Genes: murJ (H0A68_09345, A0A853FAS4), mrdA (H0A68_04940, A0A853FBD0), H0A68_14255 (A0A853FJC5), ftsI (H0A68_17880, A0A853FK54)
